Protein translocation > chloroplast > inner envelope TIC translocation system > TIC-20 complex > component Tic20-I/IV
Triticum turgidum, MapMan bin assignment (PLAZA 5.0)

Identifier: 23.1.3.1.1
Parent bin: Protein translocation > chloroplast > inner envelope TIC translocation system > TIC-20 complex

Genes assigned to this bin (4):
TRITD2Av1G072280, TRITD2Bv1G081050, TRITD6Av1G147400, TRITD6Bv1G131930
